Organism: Propioniciclava coleopterorum. Proteins placed by automatic annotation (unreviewed entries).

Sub-pathway: 5-aminolevulinate from L-glutamyl-tRNA(Glu)
Step 1 of 2: glutamyl-tRNA reductase (EC 1.2.1.70). Genes: hemA (G7070_11460, A0A6G7Y801)
  (S)-4-amino-5-oxopentanoate + tRNA(Glu) + NADP(+) = L-glutamyl-tRNA(Glu) + NADPH + H(+) [RHEA:12344]
Step 2 of 2: glutamate-1-semialdehyde 2,1-aminomutase (EC 5.4.3.8). Genes: hemL (G7070_11425, A0A6G7Y814)
  (S)-4-amino-5-oxopentanoate = 5-aminolevulinate [RHEA:14265]

Sub-pathway: coproporphyrinogen-III from 5-aminolevulinate
Step 1 of 4: porphobilinogen synthase (EC 4.2.1.24). Genes: hemB (G7070_11435, A0A6G7Y7K3)
  2 5-aminolevulinate = porphobilinogen + 2 H2O + H(+) [RHEA:24064]
Step 4 of 4: uroporphyrinogen decarboxylase (EC 4.1.1.37). Genes: hemE (G7070_11450, A0A6G7Y7X0)
  uroporphyrinogen III + 4 H(+) = coproporphyrinogen III + 4 CO2 [RHEA:19865]

Pathway: protoporphyrin-IX biosynthesis (porphyrin-containing compound metabolism) in Propioniciclava coleopterorum.
